Gut microbiome atlas model msp_1209: Pyrimidine metabolism
Organism: unclassified Alistipes (metagenomic species pangenome msp_1209)
30 reactions.
The model file names no subsystems; reactions are grouped by the subsystem or pathway that their identifiers have in BiGG, VMH, KEGG or MetaCyc, so a group may be only a fragment of its pathway.

- H2O + CMP -> Phosphate + H+ + Cytidine in the cytosol. Cytidine-5'-monophosphate phosphohydrolase (EC 3.1.3.5, 3.1.3.5), no gene assigned.
- ATP + Cytidine -> ADP + CMP in the cytosol. ATP:cytidine 5'-phosphotransferase (EC 2.7.1.48), no gene assigned.
- UTP + Cytidine -> UDP + CMP in the cytosol. UTP:cytidine 5'-phosphotransferase (EC 2.7.1.48), no gene assigned.
- GTP + Cytidine -> GDP + CMP in the cytosol. GTP:cytidine 5'-phosphotransferase (EC 2.7.1.48), no gene assigned.
- ITP + Cytidine -> CMP + IDP in the cytosol. ITP:cytidine 5'-phosphotransferase (EC 2.7.1.48), no gene assigned.
- dGTP + Cytidine -> CMP + dGDP in the cytosol. dGTP:cytidine 5'-phosphotransferase (EC 2.7.1.48), no gene assigned.
- dUTP + Cytidine -> CMP + dUDP in the cytosol. dUTP:cytidine 5'-phosphotransferase (EC 2.7.1.48), no gene assigned.
- ATP + CMP <-> ADP + CDP in the cytosol. ATP:CMP phosphotransferase (EC 2.7.4.14), no gene assigned.
- ATP + NH3 + UTP <-> ADP + Phosphate + CTP + 2 H+ in the cytosol. UTP:ammonia ligase(ADP-forming) (EC 6.3.4.2), no gene assigned.
- H2O + ATP + L-Glutamine + UTP -> ADP + Phosphate + L-Glutamate + CTP + 2 H+ in the cytosol. UTP:ammonia ligase(ADP-forming) (EC 6.3.4.2), no gene assigned.
- H2O + 2 ATP + L-Glutamine + H2CO3 -> 2 ADP + Phosphate + L-Glutamate + H+ + Carbamoylphosphate in the cytosol. Carbon-dioxide:L-glutamine amido-ligase (ADP-forming, (EC 6.3.5.5), no gene assigned.
- L-Aspartate + Carbamoylphosphate -> Phosphate + 2 H+ + N-Carbamoyl-L-aspartate in the cytosol. Carbamoyl-phosphate:L-aspartate carbamoyltransferase (EC 2.1.3.2), no gene assigned.
- O2 + S-Dihydroorotate -> H2O2 + Orotate in the cytosol. (S)-Dihydroorotate:oxygen oxidoreductase (EC 1.3.3.1, 1.3.99.11), no gene assigned.
- PRPP + Orotate -> PPi + Orotidylic acid in the cytosol. Orotidine-5'-phosphate:pyrophosphate phosphoribosyltransferase (EC 2.4.2.10), no gene assigned.
- ATP + dTMP <-> ADP + dTDP in the cytosol. ATP:dTMP phosphotransferase (EC 2.7.4.12, 2.7.4.9), no gene assigned.
- UTP + trdrd -> H2O + dUTP + trdox in the cytosol. Ribonucleotide reductase: UTP (EC 1.17.4.2), no gene assigned.
- Uridine + dUTP -> UMP + dUDP in the cytosol. dUTP:uridine 5'-phosphotransferase (EC 2.7.1.48), no gene assigned.
- ATP + UMP <-> ADP + UDP in the cytosol. ATP:nucleoside-phosphate phosphotransferase (EC 2.7.4.4, 2.7.4.14, 2.7.4.22, 2.7.4.-), no gene assigned.
- H2O + UMP -> Phosphate + H+ + Uridine in the cytosol. Uridine 5'-monophosphate phosphohydrolase (EC 3.1.3.5, 3.1.3.5), no gene assigned.
- ATP + Uridine -> ADP + UMP in the cytosol. ATP:uridine 5'-phosphotransferase (EC 2.7.1.48), no gene assigned.
- UTP + Uridine -> UDP + UMP in the cytosol. UTP:uridine 5'-phosphotransferase (EC 2.7.1.48), no gene assigned.
- GTP + Uridine -> GDP + UMP in the cytosol. GTP:uridine 5'-phosphotransferase (EC 2.7.1.48), no gene assigned.
- ITP + Uridine -> IDP + UMP in the cytosol. ITP:uridine 5'-phosphotransferase (EC 2.7.1.48), no gene assigned.
- Phosphate + H+ + Uridine <-> Uracil + Ribose 1-phosphate in the cytosol. Uridine:orthophosphate ribosyltransferase (EC 2.4.2.2, 2.4.2.3), no gene assigned.
- Uracil + PRPP -> PPi + UMP in the cytosol. UMP:pyrophosphate phosphoribosyltransferase (EC 2.4.2.9), no gene assigned.
- Phosphate + H+ + Deoxyuridine <-> Uracil + deoxyribose-1-phosphate in the cytosol. deoxyuridine:orthophosphate 2-deoxy-D-ribosyltransferase (EC 2.4.2.1, 2.4.2.4, 2.4.2.23, 2.4.2.2), no gene assigned.
- dGTP + Uridine -> UMP + dGDP in the cytosol. dGTP:uridine 5'-phosphotransferase (EC 2.7.1.48), no gene assigned.
- UDP + trdrd -> H2O + dUDP + trdox in the cytosol. 2'-Deoxyuridine 5'-diphosphate:oxidized-thioredoxin (EC 1.17.4.1), no gene assigned.
- ATP + Deoxyuridine -> ADP + dUMP in the cytosol. ATP:deoxyuridine 5'-phosphotransferase (EC 2.7.1.21), no gene assigned.
- H2O + dUMP -> Phosphate + H+ + Deoxyuridine in the cytosol. 5'-nucleotidase (dUMP) (EC 3.1.3.5, 3.1.3.5), no gene assigned.